1,6-anhydro-N-acetylmuramate degradation in Nitrosococcus halophilus Nc 4

Class: Amino-sugar metabolism. Proteins placed by automatic annotation (unreviewed entries).

Member: anhydro-N-acetylmuramic acid kinase (EC 2.7.1.170). Genes: anmK (Nhal_1102, D5BZ61)
  1,6-anhydro-N-acetyl-beta-muramate + ATP + H2O = N-acetyl-D-muramate 6-phosphate + ADP + H(+) [RHEA:24952]
